Exopolysaccharide biosynthesis - Lactobacillus xylocopicola
KEGG pathway lxo00543
Organism: Lactobacillus xylocopicola (Prokaryotes > Bacteria > Bacilli > Lactobacillus)
Projected from a reference pathway through KEGG orthologs, so not all of it need apply to this organism.
Class: Metabolism > Glycan biosynthesis and metabolism

Genes:
KIM322_05000: undecaprenyl-phosphate alpha-N-acetylglucosaminyl 1-phosphate transferase [K02851; EC 2.7.8.33, 2.7.8.35]
yijG (KIM322_01910): glycosyl transferase [K11936; EC 2.4.1.-]
